Tetrahydrobiopterin biosynthesis in Calypte anna

Class: Cofactor biosynthesis. Proteins placed by automatic annotation (unreviewed entries).

Other members. Genes: N300_14316 (A0A091HXC1)
